# Fatty acid biosynthesis - Hymenobacter sedentarius
KEGG pathway hyg00061
Organism: Hymenobacter sedentarius (Prokaryotes > Bacteria > Bacteroidota > Hymenobacter)
Derived from the reference map by orthology, which does not show that the pathway is active here.
Class: Metabolism > Lipid metabolism

Fatty acid biosynthesis, elongation (module M00083, complete in this genome):
1) Acetyl-[acyl-carrier protein] + Malonyl-[acyl-carrier protein] => Acetoacetyl-[acp]. Acetyl-[acyl-carrier protein] + Malonyl-[acyl-carrier protein] <=> Acetoacetyl-[acp] + CO2 + Acyl-carrier protein (R04355, EC 2.3.1.179). Catalysed by 3-oxoacyl-[acyl-carrier-protein] synthase II: AUC43_00190.
2) Acetoacetyl-[acp] <=> (3R)-3-Hydroxybutanoyl-[acyl-carrier protein]. (3R)-3-Hydroxybutanoyl-[acyl-carrier protein] + NADP+ <=> Acetoacetyl-[acp] + NADPH + H+ (R04533, EC 1.1.1.100). Catalysed by 3-oxoacyl-[acyl-carrier protein] reductase: AUC43_04925, AUC43_06920, AUC43_15780, AUC43_16510.
3) (3R)-3-Hydroxybutanoyl-[acyl-carrier protein] <=> But-2-enoyl-[acyl-carrier protein]. (3R)-3-Hydroxybutanoyl-[acyl-carrier protein] <=> But-2-enoyl-[acyl-carrier protein] + H2O (R04428, EC 4.2.1.59). Catalysed by UDP-3-O-[3-hydroxymyristoyl] N-acetylglucosamine deacetylase / 3-hydroxyacyl-[acyl-carrier-protein] dehydratase: AUC43_14835.
4) But-2-enoyl-[acyl-carrier protein] <=> Butyryl-[acp]. Butyryl-[acp] + NAD+ <=> But-2-enoyl-[acyl-carrier protein] + NADH + H+ (R04429, EC 1.3.1.9). Catalysed by enoyl-[acyl-carrier protein] reductase I: AUC43_19465. Alternatively: Butyryl-[acp] + NADP+ <=> But-2-enoyl-[acyl-carrier protein] + NADPH + H+ (R04430, EC 1.3.1.10). Catalysed by enoyl-[acyl-carrier protein] reductase I: AUC43_19465.
5) Butyryl-[acp] + Malonyl-[acyl-carrier protein] => 3-Oxohexanoyl-[acp]. Butyryl-[acp] + Malonyl-[acyl-carrier protein] <=> 3-Oxohexanoyl-[acp] + CO2 + Acyl-carrier protein (R04952, EC 2.3.1.179). Catalysed by 3-oxoacyl-[acyl-carrier-protein] synthase II: AUC43_00190.
6) 3-Oxohexanoyl-[acp] <=> (3R)-3-Hydroxyhexanoyl-[acyl-carrier protein]. (3R)-3-Hydroxyhexanoyl-[acyl-carrier protein] + NADP+ <=> 3-Oxohexanoyl-[acp] + NADPH + H+ (R04953, EC 1.1.1.100). Catalysed by 3-oxoacyl-[acyl-carrier protein] reductase: AUC43_04925, AUC43_06920, AUC43_15780, AUC43_16510.
7) (3R)-3-Hydroxyhexanoyl-[acyl-carrier protein] <=> trans-Hex-2-enoyl-[acp]. (3R)-3-Hydroxyhexanoyl-[acyl-carrier protein] <=> trans-Hex-2-enoyl-[acp] + H2O (R04954, EC 4.2.1.59). Catalysed by UDP-3-O-[3-hydroxymyristoyl] N-acetylglucosamine deacetylase / 3-hydroxyacyl-[acyl-carrier-protein] dehydratase: AUC43_14835.
8) trans-Hex-2-enoyl-[acp] <=> Hexanoyl-[acp]. Hexanoyl-[acp] + NAD+ <=> trans-Hex-2-enoyl-[acp] + NADH + H+ (R04955, EC 1.3.1.9). Catalysed by enoyl-[acyl-carrier protein] reductase I: AUC43_19465. Alternatively: Hexanoyl-[acp] + NADP+ <=> trans-Hex-2-enoyl-[acp] + NADPH + H+ (R04956, EC 1.3.1.10). Catalysed by enoyl-[acyl-carrier protein] reductase I: AUC43_19465.
9) Hexanoyl-[acp] + Malonyl-[acyl-carrier protein] => 3-Oxooctanoyl-[acp]. Hexanoyl-[acp] + Malonyl-[acyl-carrier protein] <=> 3-Oxooctanoyl-[acp] + CO2 + Acyl-carrier protein (R04957, EC 2.3.1.179). Catalysed by 3-oxoacyl-[acyl-carrier-protein] synthase II: AUC43_00190.
10) 3-Oxooctanoyl-[acp] <=> (3R)-3-Hydroxyoctanoyl-[acyl-carrier protein]. (3R)-3-Hydroxyoctanoyl-[acyl-carrier protein] + NADP+ <=> 3-Oxooctanoyl-[acp] + NADPH + H+ (R04536, EC 1.1.1.100). Catalysed by 3-oxoacyl-[acyl-carrier protein] reductase: AUC43_04925, AUC43_06920, AUC43_15780, AUC43_16510.
11) (3R)-3-Hydroxyoctanoyl-[acyl-carrier protein] <=> trans-Oct-2-enoyl-[acp]. (3R)-3-Hydroxyoctanoyl-[acyl-carrier protein] <=> trans-Oct-2-enoyl-[acp] + H2O (R04537, EC 4.2.1.59). Catalysed by UDP-3-O-[3-hydroxymyristoyl] N-acetylglucosamine deacetylase / 3-hydroxyacyl-[acyl-carrier-protein] dehydratase: AUC43_14835.
12) trans-Oct-2-enoyl-[acp] <=> Octanoyl-[acp]. Octanoyl-[acp] + NAD+ <=> trans-Oct-2-enoyl-[acp] + NADH + H+ (R04958, EC 1.3.1.9). Catalysed by enoyl-[acyl-carrier protein] reductase I: AUC43_19465. Alternatively: Octanoyl-[acp] + NADP+ <=> trans-Oct-2-enoyl-[acp] + NADPH + H+ (R04959, EC 1.3.1.10). Catalysed by enoyl-[acyl-carrier protein] reductase I: AUC43_19465.
13) Octanoyl-[acp] + Malonyl-[acyl-carrier protein] => 3-Oxodecanoyl-[acp]. Octanoyl-[acp] + Malonyl-[acyl-carrier protein] <=> 3-Oxodecanoyl-[acp] + CO2 + Acyl-carrier protein (R04960, EC 2.3.1.179). Catalysed by 3-oxoacyl-[acyl-carrier-protein] synthase II: AUC43_00190.
14) 3-Oxodecanoyl-[acp] <=> (3R)-3-Hydroxydecanoyl-[acyl-carrier protein]. (3R)-3-Hydroxydecanoyl-[acyl-carrier protein] + NADP+ <=> 3-Oxodecanoyl-[acp] + NADPH (R04534, EC 1.1.1.100). Catalysed by 3-oxoacyl-[acyl-carrier protein] reductase: AUC43_04925, AUC43_06920, AUC43_15780, AUC43_16510.
15) (3R)-3-Hydroxydecanoyl-[acyl-carrier protein] <=> trans-Dec-2-enoyl-[acp]. (3R)-3-Hydroxydecanoyl-[acyl-carrier protein] <=> trans-Dec-2-enoyl-[acp] + H2O (R04535, EC 4.2.1.59). Catalysed by UDP-3-O-[3-hydroxymyristoyl] N-acetylglucosamine deacetylase / 3-hydroxyacyl-[acyl-carrier-protein] dehydratase: AUC43_14835.
16) trans-Dec-2-enoyl-[acp] <=> Decanoyl-[acp]. Decanoyl-[acp] + NAD+ <=> trans-Dec-2-enoyl-[acp] + NADH + H+ (R04961, EC 1.3.1.9). Catalysed by enoyl-[acyl-carrier protein] reductase I: AUC43_19465. Alternatively: Decanoyl-[acp] + NADP+ <=> trans-Dec-2-enoyl-[acp] + NADPH + H+ (R04962, EC 1.3.1.10). Catalysed by enoyl-[acyl-carrier protein] reductase I: AUC43_19465.
17) Decanoyl-[acp] + Malonyl-[acyl-carrier protein] => 3-Oxododecanoyl-[acp]. Decanoyl-[acp] + Malonyl-[acyl-carrier protein] <=> 3-Oxododecanoyl-[acp] + CO2 + Acyl-carrier protein (R04963, EC 2.3.1.179). Catalysed by 3-oxoacyl-[acyl-carrier-protein] synthase II: AUC43_00190.
18) 3-Oxododecanoyl-[acp] <=> (3R)-3-Hydroxydodecanoyl-[acyl-carrier protein]. (3R)-3-Hydroxydodecanoyl-[acyl-carrier protein] + NADP+ <=> 3-Oxododecanoyl-[acp] + NADPH + H+ (R04964, EC 1.1.1.100). Catalysed by 3-oxoacyl-[acyl-carrier protein] reductase: AUC43_04925, AUC43_06920, AUC43_15780, AUC43_16510.
19) (3R)-3-Hydroxydodecanoyl-[acyl-carrier protein] <=> trans-Dodec-2-enoyl-[acp]. (3R)-3-Hydroxydodecanoyl-[acyl-carrier protein] <=> trans-Dodec-2-enoyl-[acp] + H2O (R04965, EC 4.2.1.59). Catalysed by UDP-3-O-[3-hydroxymyristoyl] N-acetylglucosamine deacetylase / 3-hydroxyacyl-[acyl-carrier-protein] dehydratase: AUC43_14835.
20) trans-Dodec-2-enoyl-[acp] <=> Dodecanoyl-[acyl-carrier protein]. Dodecanoyl-[acyl-carrier protein] + NAD+ <=> trans-Dodec-2-enoyl-[acp] + NADH + H+ (R04724, EC 1.3.1.9). Catalysed by enoyl-[acyl-carrier protein] reductase I: AUC43_19465. Alternatively: Dodecanoyl-[acyl-carrier protein] + NADP+ <=> trans-Dodec-2-enoyl-[acp] + NADPH + H+ (R04725, EC 1.3.1.10). Catalysed by enoyl-[acyl-carrier protein] reductase I: AUC43_19465.
21) Dodecanoyl-[acyl-carrier protein] + Malonyl-[acyl-carrier protein] => 3-Oxotetradecanoyl-[acp]. Dodecanoyl-[acyl-carrier protein] + Malonyl-[acyl-carrier protein] <=> 3-Oxotetradecanoyl-[acp] + CO2 + Acyl-carrier protein (R04726, EC 2.3.1.179). Catalysed by 3-oxoacyl-[acyl-carrier-protein] synthase II: AUC43_00190.
22) 3-Oxotetradecanoyl-[acp] <=> (3R)-3-Hydroxytetradecanoyl-[acyl-carrier protein]. (3R)-3-Hydroxytetradecanoyl-[acyl-carrier protein] + NADP+ <=> 3-Oxotetradecanoyl-[acp] + NADPH + H+ (R04566, EC 1.1.1.100). Catalysed by 3-oxoacyl-[acyl-carrier protein] reductase: AUC43_04925, AUC43_06920, AUC43_15780, AUC43_16510.
23) (3R)-3-Hydroxytetradecanoyl-[acyl-carrier protein] <=> trans-Tetradec-2-enoyl-[acp]. (3R)-3-Hydroxytetradecanoyl-[acyl-carrier protein] <=> trans-Tetradec-2-enoyl-[acp] + H2O (R04568, EC 4.2.1.59). Catalysed by UDP-3-O-[3-hydroxymyristoyl] N-acetylglucosamine deacetylase / 3-hydroxyacyl-[acyl-carrier-protein] dehydratase: AUC43_14835.
24) trans-Tetradec-2-enoyl-[acp] <=> Tetradecanoyl-[acp]. Tetradecanoyl-[acp] + NAD+ <=> trans-Tetradec-2-enoyl-[acp] + NADH + H+ (R04966, EC 1.3.1.9). Catalysed by enoyl-[acyl-carrier protein] reductase I: AUC43_19465. Alternatively: Tetradecanoyl-[acp] + NADP+ <=> trans-Tetradec-2-enoyl-[acp] + NADPH + H+ (R04967, EC 1.3.1.10). Catalysed by enoyl-[acyl-carrier protein] reductase I: AUC43_19465.
25) Tetradecanoyl-[acp] + Malonyl-[acyl-carrier protein] => 3-Oxohexadecanoyl-[acp]. Tetradecanoyl-[acp] + Malonyl-[acyl-carrier protein] <=> 3-Oxohexadecanoyl-[acp] + CO2 + Acyl-carrier protein (R04968, EC 2.3.1.179). Catalysed by 3-oxoacyl-[acyl-carrier-protein] synthase II: AUC43_00190.
26) 3-Oxohexadecanoyl-[acp] <=> (3R)-3-Hydroxypalmitoyl-[acyl-carrier protein]. (3R)-3-Hydroxypalmitoyl-[acyl-carrier protein] + NADP+ <=> 3-Oxohexadecanoyl-[acp] + NADPH + H+ (R04543, EC 1.1.1.100). Catalysed by 3-oxoacyl-[acyl-carrier protein] reductase: AUC43_04925, AUC43_06920, AUC43_15780, AUC43_16510.
27) (3R)-3-Hydroxypalmitoyl-[acyl-carrier protein] <=> trans-Hexadec-2-enoyl-[acp]. (3R)-3-Hydroxypalmitoyl-[acyl-carrier protein] <=> trans-Hexadec-2-enoyl-[acp] + H2O (R04544, EC 4.2.1.59). Catalysed by UDP-3-O-[3-hydroxymyristoyl] N-acetylglucosamine deacetylase / 3-hydroxyacyl-[acyl-carrier-protein] dehydratase: AUC43_14835.
28) trans-Hexadec-2-enoyl-[acp] <=> Hexadecanoyl-[acp]. Hexadecanoyl-[acp] + NAD+ <=> trans-Hexadec-2-enoyl-[acp] + NADH + H+ (R04969, EC 1.3.1.9). Catalysed by enoyl-[acyl-carrier protein] reductase I: AUC43_19465. Alternatively: Hexadecanoyl-[acp] + NADP+ <=> trans-Hexadec-2-enoyl-[acp] + NADPH + H+ (R04970, EC 1.3.1.10). Catalysed by enoyl-[acyl-carrier protein] reductase I: AUC43_19465.

Fatty acid biosynthesis, initiation (module M00082, partly present):
1) Acetyl-CoA <=> Malonyl-CoA. ATP + Acetyl-CoA + HCO3- <=> ADP + Orthophosphate + Malonyl-CoA (R00742, EC 6.4.1.2). Catalysed by acetyl-CoA carboxylase, biotin carboxylase subunit: AUC43_13420, AUC43_14610; acetyl-CoA carboxylase carboxyl transferase subunit alpha: AUC43_15155; acetyl-CoA carboxylase biotin carboxyl carrier protein: AUC43_13425.
2) Malonyl-CoA => Malonyl-[acyl-carrier protein]. Malonyl-CoA + Acyl-carrier protein <=> CoA + Malonyl-[acyl-carrier protein] (R01626, EC 2.3.1.39). Catalysed by [acyl-carrier-protein] S-malonyltransferase: AUC43_18100.
3) From the substrate of step 1: Acetyl-CoA => Acetyl-[acyl-carrier protein]. Reaction R01624. No gene is listed for this step.
4) Acetyl-[acyl-carrier protein] + Malonyl-[acyl-carrier protein] => Acetoacetyl-[acp]. Reaction R04355 (AUC43_00190), as in step 1 of module M00083.
Alternative to steps 3-4: Acetyl-CoA + Malonyl-[acyl-carrier protein] => Acetoacetyl-[acp]. Acetyl-CoA + Malonyl-[acyl-carrier protein] <=> Acetoacetyl-[acp] + CoA + CO2 (R10707, EC 2.3.1.180). Catalysed by 3-oxoacyl-[acyl-carrier-protein] synthase III: AUC43_03785, AUC43_13435, AUC43_13990.

Further reactions:
Hexadecanoic acid => Palmitoyl-CoA. ATP + Hexadecanoic acid + CoA <=> AMP + Palmitoyl-CoA + Diphosphate (R01280, EC 6.2.1.3). Catalysed by long-chain-fatty-acid---CoA ligase: AUC43_02165.
Acyl-[acyl-carrier protein] + Malonyl-[acyl-carrier protein] => 3-Oxoacyl-[acyl-carrier protein]. Acyl-[acyl-carrier protein] + Malonyl-[acyl-carrier protein] <=> 3-Oxoacyl-[acyl-carrier protein] + CO2 + Acyl-carrier protein (R02768, EC 2.3.1.179). Catalysed by 3-oxoacyl-[acyl-carrier-protein] synthase II: AUC43_00190.
3-Oxoacyl-[acyl-carrier protein] <=> (3R)-3-Hydroxyacyl-[acyl-carrier protein]. (3R)-3-Hydroxyacyl-[acyl-carrier protein] + NADP+ <=> 3-Oxoacyl-[acyl-carrier protein] + NADPH + H+ (R02767, EC 1.1.1.100). Catalysed by 3-oxoacyl-[acyl-carrier protein] reductase: AUC43_04925, AUC43_06920, AUC43_15780, AUC43_16510.
(3R)-3-Hydroxyacyl-[acyl-carrier protein] <=> trans-2,3-Dehydroacyl-[acyl-carrier protein]. (3R)-3-Hydroxyacyl-[acyl-carrier protein] <=> trans-2,3-Dehydroacyl-[acyl-carrier protein] + H2O (R10208, EC 4.2.1.59). Catalysed by UDP-3-O-[3-hydroxymyristoyl] N-acetylglucosamine deacetylase / 3-hydroxyacyl-[acyl-carrier-protein] dehydratase: AUC43_14835.
trans-2,3-Dehydroacyl-[acyl-carrier protein] <=> Acyl-[acyl-carrier protein]. Acyl-[acyl-carrier protein] + NAD+ <=> trans-2,3-Dehydroacyl-[acyl-carrier protein] + NADH + H+ (R01403, EC 1.3.1.9). Catalysed by enoyl-[acyl-carrier protein] reductase I: AUC43_19465.
trans-2,3-Dehydroacyl-[acyl-carrier protein] <=> Acyl-[acyl-carrier protein]. Acyl-[acyl-carrier protein] + NADP+ <=> trans-2,3-Dehydroacyl-[acyl-carrier protein] + NADPH + H+ (R01404, EC 1.3.1.10). Catalysed by enoyl-[acyl-carrier protein] reductase I: AUC43_19465.
Hexadecanoyl-[acp] + Malonyl-[acyl-carrier protein] => 3-Oxostearoyl-[acp]. Hexadecanoyl-[acp] + Malonyl-[acyl-carrier protein] <=> 3-Oxostearoyl-[acp] + Acyl-carrier protein + CO2 (R07762, EC 2.3.1.179). Catalysed by 3-oxoacyl-[acyl-carrier-protein] synthase II: AUC43_00190.
3-Oxostearoyl-[acp] <=> (3R)-3-Hydroxyoctadecanoyl-[acyl-carrier protein]. 3-Oxostearoyl-[acp] + NADPH + H+ <=> (3R)-3-Hydroxyoctadecanoyl-[acyl-carrier protein] + NADP+ (R07763, EC 1.1.1.100). Catalysed by 3-oxoacyl-[acyl-carrier protein] reductase: AUC43_04925, AUC43_06920, AUC43_15780, AUC43_16510.
(2E)-Octadecenoyl-[acp] <=> Octadecanoyl-[acyl-carrier protein]. (2E)-Octadecenoyl-[acp] + NADH + H+ <=> Octadecanoyl-[acyl-carrier protein] + NAD+ (R07765, EC 1.3.1.9). Catalysed by enoyl-[acyl-carrier protein] reductase I: AUC43_19465.
Octadecanoyl-[acyl-carrier protein] => Oleoyl-[acyl-carrier protein]. Octadecanoyl-[acyl-carrier protein] + 2 Reduced ferredoxin + Oxygen + 2 H+ <=> Oleoyl-[acyl-carrier protein] + 2 Oxidized ferredoxin + 2 H2O (R03370, EC 1.14.19.2). Catalysed by acyl-[acyl-carrier protein] desaturase: AUC43_13670.
Hexadecanoyl-[acp] => Hexadecenoyl-[acyl-carrier protein]. Hexadecanoyl-[acp] + 2 Reduced ferredoxin + Oxygen + 2 H+ <=> Hexadecenoyl-[acyl-carrier protein] + 2 Oxidized ferredoxin + 2 H2O (R08161, EC 1.14.19.2). Catalysed by acyl-[acyl-carrier protein] desaturase: AUC43_13670.
Long-chain fatty acid => Long-chain acyl-CoA. ATP + Long-chain fatty acid + CoA <=> AMP + Diphosphate + Long-chain acyl-CoA (R00390, EC 6.2.1.3). Catalysed by long-chain-fatty-acid---CoA ligase: AUC43_02165.

Other genes on the map:
AUC43_00195: acyl carrier protein [K02078]
AUC43_03555: acyl carrier protein [K02078]

Modules complete in this genome:
beta-Oxidation, acyl-CoA synthesis (M00086)
Fatty acid biosynthesis, elongation (M00083)
